NAD(+) biosynthesis in Spiribacter curvatus

Class: Cofactor biosynthesis. Proteins placed by automatic annotation (unreviewed entries).

Sub-pathway: iminoaspartate from L-aspartate (oxidase route)
Step 1 of 1: L-aspartate oxidase (EC 1.4.3.16). Genes: SPICUR_03635 (U5T5Y1)
  L-aspartate + O2 = iminosuccinate + H2O2 [RHEA:25876]

Sub-pathway: nicotinate D-ribonucleotide from nicotinate
Step 1 of 1: nicotinate phosphoribosyltransferase (EC 6.3.4.21). Genes: SPICUR_03145 (U5T2K5)
  5-phospho-alpha-D-ribose 1-diphosphate + nicotinate + ATP + H2O = nicotinate beta-D-ribonucleotide + ADP + phosphate + diphosphate [RHEA:36163]

Sub-pathway: quinolinate from iminoaspartate
Step 1 of 1: quinolinate synthase (EC 2.5.1.72). Genes: nadA (SPICUR_03630, U5T6C5)
  iminosuccinate + dihydroxyacetone phosphate = quinolinate + phosphate + 2 H2O + H(+) [RHEA:25888]

Sub-pathway: nicotinate D-ribonucleotide from quinolinate
Step 1 of 1: nicotinate-nucleotide diphosphorylase (carboxylating) (EC 2.4.2.19). Genes: SPICUR_03640 (U5T2H1)
  nicotinate beta-D-ribonucleotide + CO2 + diphosphate = quinolinate + 5-phospho-alpha-D-ribose 1-diphosphate + 2 H(+) [RHEA:12733]

Sub-pathway: deamido-NAD(+) from nicotinate D-ribonucleotide
Step 1 of 1: nicotinate-nucleotide adenylyltransferase (EC 2.7.7.18). Genes: nadD (SPICUR_08055, U5T8H4)
  nicotinate beta-D-ribonucleotide + ATP + H(+) = deamido-NAD(+) + diphosphate [RHEA:22860]

Sub-pathway: NAD(+) from deamido-NAD(+) (L-Gln route)
Step 1 of 1: NAD(+) synthase (glutamine-hydrolyzing) (EC 6.3.5.1). Genes: nadE (SPICUR_02020, U5T1J4)
  deamido-NAD(+) + L-glutamine + ATP + H2O = L-glutamate + AMP + diphosphate + NAD(+) + H(+) [RHEA:24384]
